MapMan bin: DNA damage response > nonhomologous end-joining (NHEJ) repair > Ku70-Ku80 helicase complex > component KU80
Species: Malus domestica
Database: MapMan bin assignment (PLAZA 5.0)
Identifier: 14.4.1.2
Parent bin: DNA damage response > nonhomologous end-joining (NHEJ) repair > Ku70-Ku80 helicase complex

Genes assigned to this bin (1):
- MD07G1121000
